Polypeptide chain elongation in Agromyces luteolus

Class: Protein biosynthesis. Proteins placed by automatic annotation (unreviewed entries).

Other members. Genes: efp (GLX25_14700, A0A7C9HMP7)
